Pathway: Selenocompound metabolism - Rhodophyticola sp. CCM32
KEGG pathway boo00450
Organism: Rhodophyticola sp. CCM32 (Prokaryotes > Bacteria > Alphaproteobacteria > Rhodophyticola)
Derived from the reference map by orthology, which does not show that the pathway is active here.
Class: Metabolism > Metabolism of other amino acids

Reactions
  L-Selenocysteine => L-Alanine + Hydrogen selenide. L-Selenocysteine + Reduced acceptor <=> Hydrogen selenide + L-Alanine + Acceptor (R03599, EC 4.4.1.16). Catalysed by cysteine desulfurase / selenocysteine lyase: E2K80_04710, E2K80_06395.
  Hydrogen selenide => Selenophosphoric acid. ATP + Hydrogen selenide + H2O <=> AMP + Selenophosphoric acid + Orthophosphate (R03595, EC 2.7.9.3). Catalysed by selenide, water dikinase: selD (E2K80_09035).
  Selenate => Adenylyl selenate. ATP + Selenate <=> Diphosphate + Adenylyl selenate (R04929, EC 2.7.7.4). Catalysed by sulfate adenylyltransferase: E2K80_00325.
  L-Selenocysteine => L-Selenocystathionine. O-Phosphorylhomoserine + L-Selenocysteine <=> L-Selenocystathionine + Orthophosphate (R04944, EC 2.5.1.48). Catalysed by cystathionine gamma-synthase: E2K80_07490.
  L-Selenocystathionine => Selenohomocysteine. L-Selenocystathionine + H2O <=> Selenohomocysteine + Ammonia + Pyruvate (R04941, EC 4.4.1.13). Catalysed by cysteine-S-conjugate beta-lyase: E2K80_13745.
  Selenohomocysteine => L-Selenomethionine. Selenohomocysteine + 5-Methyltetrahydropteroyltri-L-glutamate <=> L-Selenomethionine + Tetrahydropteroyltri-L-glutamate (R09365, EC 2.1.1.13). Catalysed by 5-methyltetrahydrofolate--homocysteine methyltransferase: E2K80_06260, bmt (E2K80_12585).
  L-Selenomethionine => Selenomethionyl-tRNA(Met). ATP + L-Selenomethionine + tRNA(Met) <=> AMP + Diphosphate + Selenomethionyl-tRNA(Met) (R04773, EC 6.1.1.10). Catalysed by methionyl-tRNA synthetase: E2K80_18710.
  L-Selenocysteine => L-Selenocystathionine. O-Succinyl-L-homoserine + L-Selenocysteine <=> L-Selenocystathionine + Succinate (R04946, EC 2.5.1.48). Catalysed by cystathionine gamma-synthase: E2K80_07490.
  Selenite => Hydrogen selenide. Hydrogen selenide + 3 NADP+ + 3 H2O <=> Selenite + 3 NADPH + 5 H+ (R03596, EC 1.8.1.9). Catalysed by thioredoxin reductase (NADPH): trxB (E2K80_00330).
  Methylselenic acid => Methaneselenol. 2 NADPH + 2 H+ + Methylselenic acid <=> 2 NADP+ + 2 H2O + Methaneselenol (R09372, EC 1.8.1.9). Catalysed by thioredoxin reductase (NADPH): trxB.
